Organism: Chlamydomonas reinhardtii
Source: ChlamyCyc 9.0 (computationally predicted pathway/genome database)

Reaction steps:
1. an oxidized unknown electron carrier + glycolate => a reduced unknown electron carrier + glyoxylate (EC 1.1.99.14)
   enzyme: glycolate dehydrogenase, encoded by GDH (Cre06.g288700); evidence: experimental
   enzyme: glycolate dehydrogenase, encoded by Cre06.g288700; evidence: computational
2. acetyl-CoA + H2O + glyoxylate => H+ + (S)-malate + coenzyme A (EC 2.3.3.9)
   enzyme: malate synthase A, encoded by Cre03.g144807; evidence: computational

Genes (3): GDH, Cre06.g288700, Cre03.g144807

The pathway described above is: glycolate and glyoxylate degradation II

Identifier: GLYOXDEG-PWY
Synonyms: glyoxylate degradation
Pathway class: Glycolate Degradation
Evidence: computational

Summary:
Supporting evidence for this pathway in Chlamydomonas reinhardtii: Enzyme(s) that catalyzes one or more of the key reactions in this pathway were predicted in Chlamydomonas reinhardtii.

Summary from MetaCyc:

Escherichia coli is able to utilize either glycolate or glyoxylate as a sole source of carbon and energy. There are two routes of this metabolism, the one shown here in which metabolism flows into the TCA cycle and an alternate route (glycolate and glyoxylate degradation I) in which it flows into glycolysis. The alternate route (glycolate and glyoxylate degradation I) is apparently essential for Escherichia coli to be able to grow on either of these two substrates because a mutational block in its key enzyme (glyoxylate carboligase) precludes growth on either substrate. This pathway (glycolate and glyoxylate degradation II) appears to play an ancillary role because a mutational block in its key enzyme (malate synthase G) has no detectable effect on the utilization of either substrate, although it must be significant because malate synthase is strongly induced by the presence of glyoxylate. (Escherichia coli has two malate synthases, this one, called G and another, called A, which participates in the glyoxylate cycle.) The essentiality of the other pathway (glycolate and glyoxylate degradation I) may reflect the fact that that it feeds into glycolysis and therefore becomes a source of acetyl-CoA which is essential for this pathway (glycolate and glyoxylate degradation II). 

In addition to the utilization of exogenous glycolate and glyoxylate, these pathways also allow Escherichia coli to utilize glyoxylate that was endogenously generated as a by-product of purine metabolism and DNA repair. 

Review: Clark, D.P. and J. E. Cronan, EcoSal Module 3.4.4
